Organism: Marinobacter mobilis. Proteins placed by automatic annotation (unreviewed entries).

Sub-pathway: phosphatidylethanolamine from CDP-diacylglycerol
Step 2 of 2: phosphatidylserine decarboxylase (EC 4.1.1.65). Genes: psd (SAMN04487960_102355, A0A1H2T7F7)
  a 1,2-diacyl-sn-glycero-3-phospho-L-serine + H(+) = a 1,2-diacyl-sn-glycero-3-phosphoethanolamine + CO2 [RHEA:20828]

Pathway: phosphatidylethanolamine biosynthesis (phospholipid metabolism) in Marinobacter mobilis.
